Organism: Linum usitatissimum
Source: PlantRegMap
Method: promoter motif matches that lie in conserved elements or pass the FunTFBS conservation filter

Targets with a functional binding site (FunTFBS) (6):
Lus10004405.g, Lus10035135.g, Lus10021919.g, Lus10029169.g, Lus10041206.g, Lus10005478.g

Regulon: Lus10002687.g targets
